Chlorocyclohexane and chlorobenzene degradation in Pyrobaculum arsenaticum (strain DSM 13514 / JCM 11321)
Subsystem of Path2Models BMID000000141621, a genome-scale metabolic model of Pyrobaculum arsenaticum (strain DSM 13514 / JCM 11321). It holds 1 reaction and 1 gene.
The model assigns no subsystems; reactions are grouped by the KEGG pathway of their KEGG reaction, so a group may be only a fragment of its pathway. Arrows are two-way because the pipeline did not curate directions.

1. Chloroacetic acid halidohydrolase, EC 3.8.1.10, 3.8.1.2, 3.8.1.3, 3.8.1.9
   H(+) + glycolate + Cl(-) <-> chloroacetate + H2O  (intracellular)
   Genes: MetaCyc_GHGQ_640_MONOMER